MapMan bin: Nutrient uptake > nitrogen assimilation > nitrate uptake system > regulatory factor (NRT3)
Species: Carica papaya
Database: MapMan bin assignment (PLAZA 5.0)
Identifier: 25.1.2.6
Parent bin: Nutrient uptake > nitrogen assimilation > nitrate uptake system

Genes assigned to this bin (1):
- Cpa.g.sc968.2
